Riboflavin metabolism - Cryptomeria japonica (Japanese cedar)
KEGG pathway cjf00740
Organism: Cryptomeria japonica (Japanese cedar) (Eukaryotes > Plants > other Seed plants > Cypress family)
The steps and any description are KEGG's general ones. This genome's genes are matched to them by orthology.
Class: Metabolism > Metabolism of cofactors and vitamins

## Riboflavin biosynthesis, plants and bacteria, GTP => riboflavin/FMN/FAD (module M00125, partly present)
1. GTP => 2,5-Diamino-6-(5-phospho-D-ribosylamino)pyrimidin-4(3H)-one. GTP + 4 H2O <=> Formate + 2,5-Diamino-6-(5-phospho-D-ribosylamino)pyrimidin-4(3H)-one + 2 Orthophosphate (R00425, EC 3.5.4.25). Catalysed by 3,4-dihydroxy 2-butanone 4-phosphate synthase / GTP cyclohydrolase II: 131049172, 131049182.
2. 2,5-Diamino-6-(5-phospho-D-ribosylamino)pyrimidin-4(3H)-one => 5-Amino-6-(5'-phosphoribosylamino)uracil. Reaction R03459. No gene is listed for this step.
3. 5-Amino-6-(5'-phosphoribosylamino)uracil => 5-Amino-6-(5'-phospho-D-ribitylamino)uracil. Reaction R03458. No gene is listed for this step.
4. 5-Amino-6-(5'-phospho-D-ribitylamino)uracil => 5-Amino-6-(1-D-ribitylamino)uracil. 5-Amino-6-(5'-phospho-D-ribitylamino)uracil + H2O <=> 5-Amino-6-(1-D-ribitylamino)uracil + Orthophosphate (R07280, EC 3.1.3.104). Catalysed by FMN hydrolase / 5-amino-6-(5-phospho-D-ribitylamino)uracil phosphatase: 131049807; 5-amino-6-(5-phospho-D-ribitylamino)uracil phosphatase: 131049628.
5. New starting compound: D-Ribulose 5-phosphate => L-3,4-Dihydroxybutan-2-one 4-phosphate. D-Ribulose 5-phosphate <=> L-3,4-Dihydroxybutan-2-one 4-phosphate + Formate (R07281, EC 4.1.99.12). Catalysed by 3,4-dihydroxy 2-butanone 4-phosphate synthase / GTP cyclohydrolase II: 131049172, 131049182.
6. 5-Amino-6-(1-D-ribitylamino)uracil + L-3,4-Dihydroxybutan-2-one 4-phosphate => 6,7-Dimethyl-8-(D-ribityl)lumazine. Reaction R04457. No gene is listed for this step.
7. 6,7-Dimethyl-8-(D-ribityl)lumazine => Riboflavin. 2 6,7-Dimethyl-8-(D-ribityl)lumazine <=> Riboflavin + 5-Amino-6-(1-D-ribitylamino)uracil (R00066, EC 2.5.1.9). Catalysed by riboflavin synthase: 131073816.
8. Riboflavin => FMN. Reaction R00549. No gene is listed for this step.
9. FMN => FAD. ATP + FMN <=> Diphosphate + FAD (R00161, EC 2.7.7.2). Catalysed by FAD synthetase: 131031277.

## Further reactions
- FMN => Riboflavin. FMN + H2O <=> Riboflavin + Orthophosphate (R00548, EC 3.1.3.102). Catalysed by FMN hydrolase / 5-amino-6-(5-phospho-D-ribitylamino)uracil phosphatase: 131049807.
- FAD => FMN. FAD + H2O <=> AMP + FMN (R00160, EC 3.6.1.18, 3.6.1.9). Catalysed by ectonucleotide pyrophosphatase/phosphodiesterase family member 1/3: 131040662; ADP-ribose/FAD diphosphatase: 131046345.
- Prenol => Dimethylallyl phosphate. Prenol + ATP <=> Dimethylallyl phosphate + ADP (R12897, EC 2.7.1.-). Catalysed by hydroxyethylthiazole kinase: 131053697.
